Organism: Aspergillus parasiticus. Proteins placed by automatic annotation (unreviewed entries).

Other members. Genes: BDV34DRAFT_230659 (A0A5N6D7G0)

Pathway: pyridoxal 5'-phosphate salvage (cofactor metabolism) in Aspergillus parasiticus.
